Pyruvate oxidation in Arsenicicoccus oral taxon 190 F0371

Genome GCF_001189535.1 (Actinomycetota); 7 of 10 orthologous groups present.

- AcoB, Pyruvate/2-oxoglutarate/acetoin dehydrogenase complex, dehydrogenase (E1) component, beta subunit (COG0022; EC 1.2.4.1): ADJ73_RS03260 (WP_050347075.1, 326 aa), ADJ73_RS08215 (WP_050347877.1, 356 aa)
  N(6)-[(R)-lipoyl]-L-lysyl-[protein] + pyruvate + H(+) = N(6)-[(R)-S(8)-acetyldihydrolipoyl]-L-lysyl-[protein] + CO2
- AceF, Pyruvate/2-oxoglutarate dehydrogenase complex, dihydrolipoamide acyltransferase (E2) component (COG0508; EC 2.3.1.12): ADJ73_RS03255 (WP_050347074.1, 501 aa), ADJ73_RS08220 (WP_050347878.1, 475 aa), ADJ73_RS08950 (WP_050347989.1, 1288 aa), ADJ73_RS12565 (WP_050348545.1, 1842 aa), ADJ73_RS13835 (WP_050348754.1, 635 aa)
  N(6)-[(R)-dihydrolipoyl]-L-lysyl-[protein] + acetyl-CoA = N(6)-[(R)-S(8)-acetyldihydrolipoyl]-L-lysyl-[protein] + CoA
- PorA, Pyruvate:ferredoxin oxidoreductase or related 2-oxoacid:ferredoxin oxidoreductase, alpha subunit (COG0674; EC 1.2.7.1): ADJ73_RS07885 (WP_082176837.1, 649 aa)
  2 oxidized [2Fe-2S]-[ferredoxin] + pyruvate + CoA = 2 reduced [2Fe-2S]-[ferredoxin] + acetyl-CoA + CO2 + H(+)
- PorB, Pyruvate:ferredoxin oxidoreductase or related 2-oxoacid:ferredoxin oxidoreductase, beta subunit (COG1013; EC 1.2.7.1): ADJ73_RS07880 (WP_050347820.1, 359 aa)
  2 oxidized [2Fe-2S]-[ferredoxin] + pyruvate + CoA = 2 reduced [2Fe-2S]-[ferredoxin] + acetyl-CoA + CO2 + H(+)
- PorG, Pyruvate:ferredoxin oxidoreductase or related 2-oxoacid:ferredoxin oxidoreductase, gamma subunit (COG1014; EC 1.2.7.1): ADJ73_RS07885 (WP_082176837.1, 649 aa)
  2 oxidized [2Fe-2S]-[ferredoxin] + pyruvate + CoA = 2 reduced [2Fe-2S]-[ferredoxin] + acetyl-CoA + CO2 + H(+)
- AcoA, TPP-dependent pyruvate or acetoin dehydrogenase subunit alpha (COG1071; EC 1.2.4.1): ADJ73_RS03265 (WP_156188285.1, 361 aa), ADJ73_RS08210 (WP_253272696.1, 403 aa)
  N(6)-[(R)-lipoyl]-L-lysyl-[protein] + pyruvate + H(+) = N(6)-[(R)-S(8)-acetyldihydrolipoyl]-L-lysyl-[protein] + CO2
- AceE, Pyruvate dehydrogenase complex, dehydrogenase (E1) component (COG2609; EC 1.2.4.1): ADJ73_RS02380 (WP_050346938.1, 790 aa), ADJ73_RS14030 (WP_050348782.1, 917 aa)
  N(6)-[(R)-lipoyl]-L-lysyl-[protein] + pyruvate + H(+) = N(6)-[(R)-S(8)-acetyldihydrolipoyl]-L-lysyl-[protein] + CO2
Not found in this genome: PorD (COG1144), PflD (COG1882), PDC1 (COG3961)
